Polypeptide chain elongation in Lancefieldella parvula DSM 20469

Class: Protein biosynthesis. Proteins placed by automatic annotation (unreviewed entries).

Other members. Genes: efp (Apar_0468, C8W9W1)
